Carnitine biosynthesis in Trichoderma guizhouense

Class: Amine and polyamine biosynthesis. Proteins placed by automatic annotation (unreviewed entries).

Member: trimethyllysine dioxygenase (EC 1.14.11.8). Genes: A0O28_0043280 (A0A1T3C8I5)
  N(6),N(6),N(6)-trimethyl-L-lysine + 2-oxoglutarate + O2 = (3S)-3-hydroxy-N(6),N(6),N(6)-trimethyl-L-lysine + succinate + CO2 [RHEA:14181]
